MapMan bin: Protein biosynthesis > ribosome biogenesis > large ribosomal subunit (LSU) > LSU processome > pre-60S ribosomal subunit nuclear assembly > assembly factor (NOP4)
Species: Spirodela polyrhiza
Database: MapMan bin assignment (MapMan store resource 545)
Identifier: 17.1.2.2.1.2
Parent bin: Protein biosynthesis > ribosome biogenesis > large ribosomal subunit (LSU) > LSU processome > pre-60S ribosomal subunit nuclear assembly

Genes assigned to this bin (1):
- spipo9g0009600
